Carbohydrate metabolism > nucleotide sugar biosynthesis > GDP-L-fucose biosynthesis > de novo biosynthesis > GDP-L-fucose synthase
Oryza sativa Japonica Group, MapMan bin assignment (MapMan store resource 541)

Identifier: 3.13.2.1.2
Parent bin: Carbohydrate metabolism > nucleotide sugar biosynthesis > GDP-L-fucose biosynthesis > de novo biosynthesis

Genes assigned to this bin (2):
- LOC4341698 (putative GDP-L-fucose synthase 2)
- LOC4341699 (probable GDP-L-fucose synthase 1)
